Organism: Homo sapiens

Components:
- SLC14A2 (Urea transporter 2, UniProt Q15849)
- TMEM52B (Transmembrane protein 52B, UniProt Q4KMG9)
- PKP2 (Plakophilin-2, UniProt Q99959)

hu.MAP: huMAP3_13979.1
Evidence: machine learning method evidence used in automatic assertion (ECO:0008004)

Complex: Predicted complex PKP2-SLC14A2-TMEM52B
Complex Portal accession: CPX-24040